# Protein modification > acetylation > NatC N-terminal acetylase complex

Organism: Oropetium thomaeum
Source: MapMan bin assignment (PLAZA 5.0)

Protein modification > acetylation > NatC N-terminal acetylase complex > auxiliary component NAA35 (1):
Ot_Chr1_g04545

Identifier: 18.2.3
Parent bin: Protein modification > acetylation
Child terms with annotated genes: Protein modification > acetylation > NatC N-terminal acetylase complex > auxiliary component NAA35 (1)
